FMN biosynthesis in Cellulomonas gelida

Class: Cofactor biosynthesis. Proteins placed by automatic annotation (unreviewed entries).

Sub-pathway: FMN from riboflavin (ATP route)
Step 1 of 1: riboflavin kinase (EC 2.7.1.26); FAD synthase (EC 2.7.7.2). Genes: CGE01nite_25110 (A0A4Y3KQM8)
  riboflavin + ATP = FMN + ADP + H(+) [RHEA:14357]
  FMN + ATP + H(+) = FAD + diphosphate [RHEA:17237]
